MapMan bin: Vesicle trafficking > post-Golgi trafficking > clathrin coated vesicle (CCV) machinery > AP-1 trans-Golgi network cargo adaptor complex > large subunit beta (AP1/2B)
Species: Selaginella moellendorffii
Database: MapMan bin assignment (PLAZA 5.0)
Identifier: 22.3.1.2.2
Parent bin: Vesicle trafficking > post-Golgi trafficking > clathrin coated vesicle (CCV) machinery > AP-1 trans-Golgi network cargo adaptor complex

Genes assigned to this bin (1):
- SMO298G0016
